Translation factors in Kozakia baliensis DSM 14400

Genome GCF_001787335.1 (Alphaproteobacteria); 11 of 21 orthologous groups present.

- TufA, Translation elongation factor EF-Tu, a GTPase (COG0050): A0U89_RS09840 (WP_029604134.1, 396 aa)
- Pth, Peptidyl-tRNA hydrolase (COG0193; EC 3.1.1.29): A0U89_RS12360 (WP_029606206.1, 192 aa)
- PrfA, Protein chain release factor RF1 (COG0216): A0U89_RS07610 (WP_029604543.1, 352 aa)
- Efp, Translation elongation factor P (EF-P)/translation initiation factor 5A (eIF-5A) (COG0231): A0U89_RS01935 (WP_029605992.1, 188 aa)
- Tsf, Translation elongation factor EF-Ts (COG0264): A0U89_RS07845 (WP_070402758.1, 301 aa)
- InfC, Translation initiation factor IF-3 (COG0290): A0U89_RS11995 (WP_029603584.1, 173 aa)
- InfA, Translation initiation factor IF-1 (COG0361): A0U89_RS00505 (WP_023979930.1, 72 aa)
- FusA, Translation elongation factor EF-G, a GTPase (COG0480): A0U89_RS08000 (WP_070402775.1, 701 aa)
- InfB, Translation initiation factor IF-2, a GTPase (COG0532): A0U89_RS02485 (WP_083278287.1, 929 aa)
- PrfB, Protein chain release factor PrfB (COG1186): A0U89_RS00475 (WP_070401718.1, 140 aa), A0U89_RS11485 (WP_147061138.1, 376 aa)
- PrfC, Peptide chain release factor RF-3 (COG4108): A0U89_RS03210 (WP_070402084.1, 522 aa)
Not found in this genome: SUI1 (COG0023), SUI2 (COG1093), GCD2 (COG1184), eRF1 (COG1503), GCD7 (COG1601), TIF6 (COG1976), EFB1 (COG2092), SelB (COG3276), TEF1 (COG5256), GCD11 (COG5257)
